[NiFe] hydrogenase maturation in Sulfurospirillum diekertiae

Class: Protein modification. Proteins placed by automatic annotation (unreviewed entries).

Member. Genes: Sdiek1_1473 (A0A1Y0HKI5)
  C-terminal L-cysteinyl-[HypE protein] + carbamoyl phosphate + ATP + H2O = C-terminal S-carboxamide-L-cysteinyl-[HypE protein] + AMP + phosphate + diphosphate + H(+) [RHEA:55636]
